Organism: Maribellus luteus. Proteins placed by automatic annotation (unreviewed entries).

Sub-pathway: pyridoxine 5'-phosphate from D-erythrose 4-phosphate
Step 2 of 5: 4-phosphoerythronate dehydrogenase (EC 1.1.1.290). Genes: pdxB (D1614_21145, A0A399SV01)
  4-phospho-D-erythronate + NAD(+) = (R)-3-hydroxy-2-oxo-4-phosphooxybutanoate + NADH + H(+) [RHEA:18829]
Step 3 of 5: phosphoserine transaminase (EC 2.6.1.52). Genes: serC (D1614_20490, A0A399SS24)
  O-phospho-L-serine + 2-oxoglutarate = 3-phosphooxypyruvate + L-glutamate [RHEA:14329]
  4-(phosphooxy)-L-threonine + 2-oxoglutarate = (R)-3-hydroxy-2-oxo-4-phosphooxybutanoate + L-glutamate [RHEA:16573]
Step 5 of 5: pyridoxine 5'-phosphate synthase (EC 2.6.99.2). Genes: pdxJ (D1614_12095, A0A399SV04)
  3-amino-2-oxopropyl phosphate + 1-deoxy-D-xylulose 5-phosphate = pyridoxine 5'-phosphate + phosphate + 2 H2O + H(+) [RHEA:15265]

Pathway: pyridoxine 5'-phosphate biosynthesis (cofactor biosynthesis) in Maribellus luteus.
